Aminosugar metabolism in Brochothrix thermosphacta DSM 20171
Subsystem of AGORA2 Brochothrix thermosphacta DSM 20171, a genome-scale metabolic model of Brochothrix thermosphacta DSM 20171, version 2.01. It holds 13 reactions and 17 genes.

- N,N-diacetylchitobiose + H2O <-> 2 N-acetyl-D-glucosamine in the cytosol. Hexosaminidase (EC 3.2.1.52), encoded by g.240107.CDS.458 or g.240107.CDS.1404.
- N-acetyl-D-glucosamine 6-phosphate(2-) <-> N-Acetyl-D-glucosamine 1-phosphate in the cytosol. Phosphoacetylglucosamine Mutase (EC 5.4.2.3), encoded by g.240107.CDS.1525.
- N-Acetyl-D-glucosamine 1-phosphate + H+ + UTP -> Diphosphate + UDP-N-acetyl-alpha-D-glucosamine(2-) in the cytosol. UDP-N-Acetylglucosamine Diphosphorylase (EC 2.7.7.23), encoded by g.240107.CDS.1137 and g.240107.CDS.1137.
- UDP-N-acetyl-alpha-D-glucosamine(2-) <-> UDP-N-acetyl-D-mannosamine in the cytosol. UDP-N-acetylglucosamine 2-epimerase (EC 5.1.3.14), encoded by g.240107.CDS.1527 or g.240107.CDS.1378.
- UDP-N-acetyl-D-mannosamine + Undecaprenyl diphospho N-acetyl-glucosamine <-> N-Acetyl-beta-D-mannosaminyl-1,4-N-acetyl-D- glucosaminyldiphosphoundecaprenol + H+ + UDP in the cytosol. beta-1,4-N-acetylmannosaminyltransferase (EC 2.4.1.187), encoded by g.240107.CDS.1655.
- H2O + UDP-N-acetyl-alpha-D-glucosamine(2-) <-> N-acetyl-D-mannosamine + H+ + UDP in the cytosol. UDP-N-acetyl-D-glucosamine 2-epimerase (Hydrolysis) (EC 3.2.1.183, 5.1.3.14, 5.1.3.7), encoded by g.240107.CDS.1378 or g.240107.CDS.1527.
- N-acetyl-D-mannosamine + ATP -> N-acetyl-D-mannosamine 6-phosphate(2-) + ADP + H+ in the cytosol. N-Acetyl-D-Mannosamine Kinase (EC 2.7.1.60), encoded by g.240107.CDS.921 or g.240107.CDS.1798.
- N-acetyl-D-mannosamine 6-phosphate(2-) <-> N-acetyl-D-glucosamine 6-phosphate(2-) in the cytosol. N-acetylmannosamine 6-phosphate epimerase (EC 5.1.3.9), encoded by g.240107.CDS.2233.
- N-acetyl-D-glucosamine 6-phosphate(2-) + H2O -> Acetate + D-Glucosamine 6-phosphate in the cytosol. N-Acetylglucosamine-6-Phosphate Deacetylase (EC 3.5.1.25), encoded by g.240107.CDS.866.
- D-Glucosamine 6-phosphate + H2O -> D-Fructose 6-phosphate + Ammonium in the cytosol. Glucosamine-6-Phosphate Deaminase (EC 3.5.99.6), encoded by g.240107.CDS.943.
- D-Fructose 6-phosphate + L-glutamine -> D-Glucosamine 6-phosphate + L-glutamate in the cytosol. Glutamine-Fructose-6-Phosphate Transaminase (EC 2.6.1.16), encoded by g.240107.CDS.1597.
- UDP-N-acetyl-alpha-D-glucosamine(2-) <-> UDP-N-acetyl-D-galactosamine(2-) in the cytosol. UDP-N-Acetylglucosamine 4-Epimerase (EC 5.1.3.7), encoded by g.240107.CDS.2366 or g.240107.CDS.1046.
- Phosphoenolpyruvate + UDP-N-acetyl-alpha-D-glucosamine(2-) <-> phosphate + UDP-N-acetyl-3-O-(1-carboxyvinyl)-D-glucosamine in the cytosol. UDP-N-acetylglucosamine 1-carboxyvinyltransferase (EC 2.5.1.7), encoded by g.240107.CDS.1296 or g.240107.CDS.1906.